MapMan bin: Protein biosynthesis > translation initiation > Pre-Initiation Complex (PIC) module > eIF1 PIC assembly factor activity > assembly factor (eIF1)
Species: Solanum lycopersicum
Database: MapMan bin assignment (PLAZA 5.0)
Identifier: 17.4.1.1.1
Parent bin: Protein biosynthesis > translation initiation > Pre-Initiation Complex (PIC) module > eIF1 PIC assembly factor activity

Genes assigned to this bin (5):
- LOC101247541 (protein translation factor SUI1 homolog)
- LOC101247963 (protein translation factor SUI1 homolog)
- LOC101257046 (protein translation factor SUI1 homolog 1)
- LOC101257488 (protein translation factor SUI1 homolog)
- LOC104649507 (protein translation factor SUI1 homolog)
